Methionine Metabolism in Helicobacter cetorum MIT 00 7128
Subsystem of EMBL GEMs Helicobacter cetorum MIT 00 7128, a genome-scale metabolic model of Helicobacter cetorum MIT 00 7128. It holds 10 reactions and 3 genes.
The model file names no subsystems; reactions are grouped by the subsystem or pathway that their identifiers have in BiGG, VMH, KEGG or MetaCyc, so a group may be only a fragment of its pathway.

- S-Adenosyl-L-homocysteine + H2O <=> Adenosine + L-Homocysteine in the cytosol. Adenosylhomocysteinase (EC 3.3.1.1), no gene assigned.
- 5-Methyltetrahydrofolate + L-Homocysteine => L-Methionine + 5,6,7,8-Tetrahydrofolate in the cytosol. METS (EC 2.1.1.13), no gene assigned.
- ATP + H2O + L-Methionine => S-Adenosyl-L-methionine + Phosphate + Diphosphate in the cytosol. Methionine adenosyltransferase (EC 2.5.1.6), encoded by WP_014660754.1.
- Hydrogen peroxide + L-Methionine => H2O + L-Methionine Sulfoxide in the cytosol. Methionine oxidation (spontaneous), spontaneous (no gene).
- L-Methionine Sulfoxide + Reduced thioredoxin => H2O + L-Methionine + Oxidized thioredoxin in the cytosol. L-methionine-S-oxide reductase (EC 1.8.4.14), encoded by WP_014661653.1.
- Hydrogen peroxide + L-Methionine => H2O + L-methionine-R-sulfoxide in the cytosol. Methionine oxidation 2 (spontaneous), spontaneous (no gene).
- L-methionine-R-sulfoxide + Reduced thioredoxin => H2O + L-Methionine + Oxidized thioredoxin in the cytosol. L-methionine-R-sulfoxide reductase (EC 1.8.4.14), encoded by WP_014661653.1.
- S-Adenosyl-L-homocysteine + H2O => Adenine + S-Ribosyl-L-homocysteine in the cytosol. S-adenosylhomocysteine nucleosidase (EC 3.2.2.9), encoded by WP_014660624.1.
- S-Ribosyl-L-homocysteine => 4,5-dihydroxy-2,3-pentanedione + L-Homocysteine in the cytosol. S-ribosylhomocysteine cleavage enzyme (EC 4.4.1.21), no gene assigned.
- 4,5-dihydroxy-2,3-pentanedione => H2O + 4-hydroxy-5-methyl-3(2H)-furanone in the cytosol. 4,5-dihydroxy-2,3-pentanedione cyclization (spontaneous), spontaneous (no gene).

Genes: WP_014660624.1, WP_014660754.1, WP_014661653.1